# Multi-process regulation > Programmed Cell Death (PCD) system > co-suppressor (BAP)

Organism: Solanum lycopersicum
Source: MapMan bin assignment (MapMan store resource 539)

Genes assigned to this bin (1):
- Solyc01g091590

Identifier: 27.2.5
Parent bin: Multi-process regulation > Programmed Cell Death (PCD) system
